Organism: Panicum hallii
Source: MapMan bin assignment (PLAZA 5.0)

Genes assigned to this bin (1):
- Pahal.8G180200

MapMan bin: Photosynthesis > photophosphorylation > photosystem II > PS-II complex > component PsbJ
Identifier: 1.1.1.2.4
Parent bin: Photosynthesis > photophosphorylation > photosystem II > PS-II complex
